Malonyl-CoA biosynthesis in Catharanthus roseus

Class: Lipid metabolism. Proteins placed by automatic annotation (unreviewed entries).

Sub-pathway: malonyl-CoA from acetyl-CoA
Step 1 of 1: acetyl-CoA carboxytransferase (EC 2.1.3.15). Genes: accD (CrCp030, R9R465)
  N(6)-carboxybiotinyl-L-lysyl-[protein] + acetyl-CoA = N(6)-biotinyl-L-lysyl-[protein] + malonyl-CoA [RHEA:54728]
